Peptidoglycan biosynthesis in Rhizobium etli

Class: Cell wall biogenesis. Proteins placed by automatic annotation (unreviewed entries).

Member: UDP-N-acetylmuramate dehydrogenase (EC 1.3.1.98). Genes: murB (NXC12_CH02934, Q6TP28)
  UDP-N-acetyl-alpha-D-muramate + NADP(+) = UDP-N-acetyl-3-O-(1-carboxyvinyl)-alpha-D-glucosamine + NADPH + H(+) [RHEA:12248]
Other members. Genes: O86068
